Organism: Acidovorax soli. Proteins placed by automatic annotation (unreviewed entries).

Member: ribonucleoside-diphosphate reductase (EC 1.17.4.1). Genes: SAMN05421875_102246 (A0A1H3WFG2), SAMN05421875_102245 (A0A1H3WFJ2), HNP48_002570 (A0A7X0PDG9), HNP48_002569 (A0A7X0PE46)
  a 2'-deoxyribonucleoside 5'-diphosphate + [thioredoxin]-disulfide + H2O = a ribonucleoside 5'-diphosphate + [thioredoxin]-dithiol [RHEA:23252]

Pathway: DNA replication (genetic information processing) in Acidovorax soli.
